A KEGG organism pathway
Organism: Collimonas pratensis (Prokaryotes > Bacteria > Betaproteobacteria > Collimonas)
Genes are placed on KEGG's reference pathway by orthology. The organism may not use every step.

Reaction sequence 1 (genes listed for only part of it):
1. D-Glucose 1-phosphate => dTDP-glucose. dTTP + D-Glucose 1-phosphate <=> Diphosphate + dTDP-glucose (R02328, EC 2.7.7.24). Catalysed by glucose-1-phosphate thymidylyltransferase: rfbA (CPter91_0945).
2. dTDP-glucose => dTDP-4-oxo-6-deoxy-D-glucose. dTDP-glucose <=> dTDP-4-oxo-6-deoxy-D-glucose + H2O (R06513, EC 4.2.1.46). Catalysed by dTDP-glucose 4,6-dehydratase: rfbB (CPter91_0944).
3. dTDP-4-oxo-6-deoxy-D-glucose => dTDP-4-dehydro-beta-L-rhamnose. Reaction R06514. No gene is listed for this step.
4. dTDP-4-dehydro-beta-L-rhamnose => dTDP-L-rhamnose. dTDP-L-rhamnose + NADP+ <=> dTDP-4-dehydro-beta-L-rhamnose + NADPH + H+ (R02777, EC 1.1.1.133). Catalysed by dTDP-4-dehydrorhamnose reductase: rfbD (CPter91_0946).

Name of this pathway: Polyketide sugar unit biosynthesis - Collimonas pratensis
KEGG pathway cpra00523
Class: Metabolism > Metabolism of terpenoids and polyketides
